Organism: Mus musculus (translated from human by orthology)
Evidence: text mining, prediction, high-throughput screens or automatic expansion of pathway diagrams; not curated as such by hand

Text-mined or predicted regulation:
Vdr (Vitamin D3 receptor) induces transcription of [this gene product] [ExTRI, GEREDB; PMID 17547532]
Transcription factors without a cited paper, each regulates transcription of [this gene product]: Cebpa, Ctcf, E2f1, Egr1, Epas1, Foxa1, Gata3, Hnf4a, Runx1, Stat1 [PAZAR, DoRothEA confidence D]; Tfap2c [HOCOMOCO, PAZAR, DoRothEA confidence C]

Target: Dpt
Identifier: Q9QZZ6
Protein name: Dermatopontin